Menaquinone biosynthesis in Paludisphaera borealis

Class: Quinol/quinone metabolism. Proteins placed by automatic annotation (unreviewed entries).

Sub-pathway: menaquinol from 1,4-dihydroxy-2-naphthoate
Step 2 of 2: demethylmenaquinone methyltransferase (EC 2.1.1.163). Genes: menG_1 (BSF38_04472, A0A1U7CVI7)
  a 2-demethylmenaquinol + S-adenosyl-L-methionine = a menaquinol + S-adenosyl-L-homocysteine + H(+) [RHEA:42640]

Not placed at a step:
Member: aminodeoxyfutalosine synthase (EC 2.5.1.120). Genes: mqnE (BSF38_04469, A0A1U7CVK5)
  3-[(1-carboxyvinyl)-oxy]benzoate + S-adenosyl-L-methionine + H2O = 6-amino-6-deoxyfutalosine + hydrogencarbonate + L-methionine + H(+) [RHEA:33075]
Member: cyclic dehypoxanthinyl futalosine synthase (EC 1.21.98.1). Genes: mqnC (BSF38_00883, A0A1U7CKJ4)
  dehypoxanthine futalosine + S-adenosyl-L-methionine = cyclic dehypoxanthinylfutalosinate + 5'-deoxyadenosine + L-methionine + H(+) [RHEA:33083]
Member: 5,8-dihydroxy-2-naphthoate synthase (EC 4.1.99.29). Genes: mqnD (BSF38_05004, A0A1U7CWW4)
  cyclic dehypoxanthinylfutalosinate = 1,4-dihydroxy-6-naphthoate + dihydroxyacetone [RHEA:33087]
Member: chorismate dehydratase (EC 4.2.1.151). Genes: mqnA (BSF38_00884, A0A1U7CKK5)
  chorismate = 3-[(1-carboxyvinyl)-oxy]benzoate + H2O [RHEA:40051]
Other members. Genes: menC_1 (BSF38_01132, A0A1U7CL99), menC_2 (BSF38_02174, A0A1U7CP53)
